Organism: Komagataeibacter xylinus. Proteins placed by automatic annotation (unreviewed entries).

Member: phosphatidylglycerol--prolipoprotein diacylglyceryl transferase (EC 2.5.1.145). Genes: lgt (CFR75_12640, A0A318PZU0)
  L-cysteinyl-[prolipoprotein] + a 1,2-diacyl-sn-glycero-3-phospho-(1'-sn-glycerol) = an S-1,2-diacyl-sn-glyceryl-L-cysteinyl-[prolipoprotein] + sn-glycerol 1-phosphate + H(+) [RHEA:56712]

Pathway: lipoprotein biosynthesis (diacylglyceryl transfer) (protein modification) in Komagataeibacter xylinus.
